GMP biosynthesis via salvage pathway in Marinomonas pollencensis

Class: Purine metabolism. Proteins placed by automatic annotation (unreviewed entries).

Sub-pathway: GMP from guanine
Step 1 of 1: hypoxanthine phosphoribosyltransferase (EC 2.4.2.8); xanthine phosphoribosyltransferase (EC 2.4.2.22). Genes: gpt (DFP81_11815, A0A3E0DCA4)
  IMP + diphosphate = hypoxanthine + 5-phospho-alpha-D-ribose 1-diphosphate [RHEA:17973]
  GMP + diphosphate = guanine + 5-phospho-alpha-D-ribose 1-diphosphate [RHEA:25424]
  XMP + diphosphate = xanthine + 5-phospho-alpha-D-ribose 1-diphosphate [RHEA:10800]

Not placed at a step:
Member: inosine kinase (EC 2.7.1.73). Genes: gsk (DFP81_104270, A0A3E0DNQ3)
  guanosine + ATP = GMP + ADP + H(+) [RHEA:27710]
  inosine + ATP = IMP + ADP + H(+) [RHEA:21140]
